Vesicle trafficking > multi-pathway trafficking regulation > vesicle tethering > HOPS/CORVET tethering complexes > component VPS33
Manihot esculenta, MapMan bin assignment (MapMan store resource 540)

Identifier: 22.5.2.9.4
Parent bin: Vesicle trafficking > multi-pathway trafficking regulation > vesicle tethering > HOPS/CORVET tethering complexes

Genes assigned to this bin (1):
- LOC110602259 (vacuolar protein-sorting-associated protein 33 homolog)
